AMP biosynthesis via salvage pathway in Streptomyces triticagri

Class: Purine metabolism. Proteins placed by automatic annotation (unreviewed entries).

Sub-pathway: AMP from ADP
Step 1 of 1: adenylate kinase (EC 2.7.4.3). Genes: adk (DY218_05140, A0A372M9S8)
  AMP + ATP = 2 ADP [RHEA:12973]

Sub-pathway: AMP from adenine
Step 1 of 1: adenine phosphoribosyltransferase (EC 2.4.2.7). Genes: apt (DY218_06920, A0A372MAW9)
  AMP + diphosphate = 5-phospho-alpha-D-ribose 1-diphosphate + adenine [RHEA:16609]
